Secondary metabolism > phenolics > flavonoid biosynthesis > dihydroflavonols
Oryza alta, MapMan bin assignment (PLAZA 5.0)

Identifier: 9.2.2.5
Parent bin: Secondary metabolism > phenolics > flavonoid biosynthesis
Child terms with annotated genes: Secondary metabolism > phenolics > flavonoid biosynthesis > dihydroflavonols > flavonoid 3'-hydroxylase (3); Secondary metabolism > phenolics > flavonoid biosynthesis > dihydroflavonols > flavanone 3-hydroxylase (2)

Secondary metabolism > phenolics > flavonoid biosynthesis > dihydroflavonols > flavonoid 3'-hydroxylase (3):
GWHGAZTO008197, GWHGAZTO060260, GWHGAZTO060263

Secondary metabolism > phenolics > flavonoid biosynthesis > dihydroflavonols > flavanone 3-hydroxylase (2):
- GWHGAZTO045934
- GWHGAZTO031942
